(R)-mevalonate biosynthesis in Palaeococcus pacificus DY20341

Class: Metabolic intermediate biosynthesis. Proteins placed by automatic annotation (unreviewed entries).

Sub-pathway: (R)-mevalonate from acetyl-CoA
Step 3 of 3: hydroxymethylglutaryl-CoA reductase (NADPH) (EC 1.1.1.34). Genes: PAP_03560 (A0A075LT65)
  (R)-mevalonate + 2 NADP(+) + CoA = (3S)-3-hydroxy-3-methylglutaryl-CoA + 2 NADPH + 2 H(+) [RHEA:15989]
